Protein modification > phosphorylation > CMGC protein kinase superfamily
Prasinoderma coloniale, MapMan bin assignment (PLAZA 5.0)

Identifier: 18.4.3
Parent bin: Protein modification > phosphorylation
Child terms with annotated genes: Protein modification > phosphorylation > CMGC protein kinase superfamily > CDK protein kinase families (3); Protein modification > phosphorylation > CMGC protein kinase superfamily > protein kinase (CLK/LAMMER) (1); Protein modification > phosphorylation > CMGC protein kinase superfamily > protein kinase (DYRK) (4); Protein modification > phosphorylation > CMGC protein kinase superfamily > protein kinase (MAPK) (2); Protein modification > phosphorylation > CMGC protein kinase superfamily > protein kinase (RCK) (1); Protein modification > phosphorylation > CMGC protein kinase superfamily > protein kinase (STN) (4); Protein modification > phosphorylation > CMGC protein kinase superfamily > CK-II protein kinase heterodimer (2)

Protein modification > phosphorylation > CMGC protein kinase superfamily > CDK protein kinase families (3):
- PRCOL_00004234
- PRCOL_00005199
- PRCOL_00005759

Protein modification > phosphorylation > CMGC protein kinase superfamily > protein kinase (CLK/LAMMER) (1):
- PRCOL_00001392

Protein modification > phosphorylation > CMGC protein kinase superfamily > protein kinase (DYRK) (4):
PRCOL_00003126, PRCOL_00005288, PRCOL_00003338, PRCOL_00002184

Protein modification > phosphorylation > CMGC protein kinase superfamily > protein kinase (MAPK) (2):
- PRCOL_00004603
- PRCOL_00005873

Protein modification > phosphorylation > CMGC protein kinase superfamily > protein kinase (RCK) (1):
- PRCOL_00001353

Protein modification > phosphorylation > CMGC protein kinase superfamily > protein kinase (STN) (4):
PRCOL_00001571, PRCOL_00003430, PRCOL_00003920, PRCOL_00005502

Protein modification > phosphorylation > CMGC protein kinase superfamily > CK-II protein kinase heterodimer (2):
PRCOL_00002286 PRCOL_00006425
